Ligand: epha4
Organism: Xenopus tropicalis

Receptors in cell-cell communication lists:
efna1: listed by ConnectomeDB2025; inferred from the human pair; PMID 22568954
efna2: listed by ConnectomeDB2025; inferred from the human pair; PMID 22568954
efna3: listed by ConnectomeDB2025; inferred from the human pair; PMID 22568954
efna4: listed by ConnectomeDB2025; inferred from the human pair; PMID 22568954
efna5: listed by ConnectomeDB2025; inferred from the human pair; PMID 22568954, 23959867
efnb1: listed by ConnectomeDB2025; inferred from the human pair; PMID 22568954
efnb2: listed by ConnectomeDB2025; inferred from the human pair; PMID 22568954
efnb3: listed by ConnectomeDB2025; inferred from the human pair; PMID 22568954